Organism: Mus musculus
Source: Rat Genome Database disease ontology annotations
Evidence codes: ISO sequence orthology

Genes annotated directly (1):
- Cyba (cytochrome b-245, alpha polypeptide): ISO from CTD; ISO from OMIM; ISO from ClinVar PMID:10759707

Disease: autosomal recessive chronic granulomatous disease 4
A chronic granulomatous disease characterized by autosomal recessive inheritance that has material basis in mutation in the CYBA gene on chromosome 16q24.2.
Identifier: DOID:0070193
Synonyms: autosomal recessive chronic granulomatous disease cytochrome b-negative; autosomal recessive cytochrome b-negative CGD; CGD4; CGD due to deficiency of the alpha subunit of cytochrome b; chronic granulomatous disease due to deficiency of CYBA; chronic granulomatous disease due to deficiency of the alpha subunit of cytochrome B
Parent terms: is a autosomal recessive disease; is a chronic granulomatous disease
